EMBL GEMs Cupriavidus necator N 1: genome-scale metabolic model of Cupriavidus necator N 1
Built automatically with CarveMe from the RefSeq genome (Machado et al. 2018, PMID 30192979).

The model has 2092 reactions, 1405 metabolites and 1315 genes. Metabolites by compartment: cytosol 974, periplasm 253, extracellular space 178.
The model file names no subsystems; reactions are grouped by the subsystem or pathway that their identifiers have in BiGG, VMH, KEGG or MetaCyc, so a group may be only a fragment of its pathway.

Subsystems (reactions, genes):
- Glycerophospholipid metabolism: 198, 29
- Transport, Inner Membrane: 194, 142
- Exchange and demand reactions: 179, 0
- Cofactor and Prosthetic Group Biosynthesis: 144, 150
- Cell Envelope Biosynthesis: 115, 51
- Alternate Carbon Metabolism: 108, 121
- Transport, Outer Membrane Porin: 90, 5
- Nucleotide Salvage Pathway: 85, 81
- Transport: 79, 87
- Membrane Lipid Metabolism: 54, 52
- Inorganic Ion Transport and Metabolism: 45, 38
- Lipopolysaccharide Biosynthesis / Recycling: 42, 34
- Arginine and proline metabolism: 41, 49
- Oxidative Phosphorylation: 33, 52
- Transport, Outer Membrane: 32, 9
- Transport, extracellular: 32, 25
- Murein Recycling: 31, 22
- Reactions with no subsystem: 25, 27
- PHAs Metabolism: 24, 3
- Aromatic Compounds Degradation, Toluene Pathway: 24, 10
- Purine and Pyrimidine Biosynthesis: 23, 25
- Glycolysis / Gluconeogenesis: 23, 30
- Valine, leucine, and isoleucine metabolism: 21, 37
- Tyrosine, Tryptophan, and Phenylalanine Metabolism: 21, 35
- Lysine metabolism: 17, 12
- Methionine Metabolism: 17, 20
- Histidine metabolism: 16, 20
- Aromatic Compounds Degradation, B Ketoadipate pathway: 14, 20
- Aromatic Compound degradation: 14, 12
- Cysteine Metabolism: 14, 23
- Pyruvate metabolism: 13, 23
- Nitrogen metabolism: 13, 13
- Threonine and Lysine Metabolism: 13, 23
- Citric Acid Cycle: 12, 25
- Glycine and Serine Metabolism: 12, 21
- Pentose phosphate pathway: 12, 15
- Folate Metabolism: 11, 12
- Murein Biosynthesis: 11, 9
- Alanine and Aspartate Metabolism: 10, 22
- Carbohydrates and related molecules: 10, 7
- Amino acids and related molecules: 9, 6
- 4 hydroxyphenylacetate catabolism: 8, 11
- Valine, leucine and isoleucine degradation: 7, 9
- Phosphate and sulfur: 7, 1
- Tyrosine metabolism: 6, 9
- Lipids: 6, 6
- Vitamins and Cofactor Biosynthesis: 6, 4
- Putative Transporters: 6, 5
- Glutamate metabolism: 6, 9
- Anaplerotic Reactions: 6, 8
- Fatty acid activation: 5, 5
- Central Metabolism: 5, 6
- Butanoate metabolism: 4, 5
- Sulfur metabolism: 4, 5
- Methylglyoxal Metabolism: 4, 8
- Pyrimidine metabolism: 4, 2
- Energy Metabolism: 4, 3
- Glyoxylate Metabolism: 4, 7
- Glyoxylate and dicarboxylate metabolism: 4, 10
- Glycine, serine, alanine, and threonine metabolism: 4, 4
- NAD Metabolism: 4, 3
- Aromatic Acid Breakdown: 3, 5
- Fatty Acid Degradation: 3, 7
- Riboflavin metabolism: 3, 5
- Propanoate metabolism: 3, 10
- Nucleotides and nucleic acids: 3, 3
- TCA cycle: 3, 6
- ATP-driven transport: 3, 9
- Glycine, serine and threonine metabolism: 3, 8
- Other Amino Acid Metabolism: 3, 7
- Membrane bioenergetics: 3, 1
- Pyrimidine catabolism: 3, 1
- Fructose and mannose metabolism: 3, 3
- Glycolysis: 2, 2
- Purine synthesis: 2, 1
- Glycerolipid metabolism: 2, 4
- 1 2 Propanediol Catabolism: 2, 2
- Redox Metabolism: 2, 5
- Alternate Carbon and Nitrogen source, Amines and Polyamines Metabolism: 2, 3
- Transport, ABC system: 2, 9
- cyanophycin metabolism: 2, 1
- Purine metabolism: 2, 1
- Folate biosynthesis: 2, 1
- Photosynthesis: 2, 2
- Calvin cycle/Pentose phosphate pathway: 2, 1
- Glutathione metabolism: 2, 4
- Sugar Metabolism: 2, 1
- Biomass and maintenance functions: 2, 3
- Gluconeogenesis: 2, 2
- Respiration: 2, 2
- Benzoate degradation: 1, 2
- Urea cycle and metabolism of amino groups: 1, 1
- Thiamine metabolism: 1, 0
- Coenzymes and prosthetic groups: 1, 0
- Purine metabolism (De novo): 1, 2
- Stickland Reaction: 1, 1
- Ubiquinone Biosynthesis: 1, 1
- Cellulose Metabolism: 1, 1
- Other function: 1, 1
- Phenylacetyl-CoA pathway: 1, 3
- Tetrahydrobiopterin: 1, 1
- Fatty Acid Metabolism: 1, 0
- Methane metabolism: 1, 8
- Membrane Metabolism: 1, 0
- Terpenoid backbone biosynthesis: 1, 2
- Citrate cycle (TCA cycle): 1, 1
- Channel-type facilitator: 1, 5
- Nucleotide Metabolism: 1, 1
- Polyprenyl Metabolism: 1, 1
- Inositol phosphate metabolism: 1, 1
- Inositol Metabolism: 1, 2
- Other: 1, 0
- ORN transport: 1, 4
- Amino Acid Metabolism: 1, 2
- Phenylalanine metabolism: 1, 10
- Homogentisate Pathway: 1, 1
- Vitamin B6 metabolism: 1, 1
- Pyridoxine Metabolism: 1, 1
- Carbon fixation: 1, 2
- Nucleotides: 1, 3
- Secondary transporters: 1, 0
- Alanine, aspartate and glutamate metabolism: 1, 1
- Oxidoreduction of electron transfer metabolites: 1, 1
- SUCC transport: 1, 1
- Cofactor and Prosthetic Group Metabolism: 1, 5
- Tryptophan metabolism: 1, 5
- UREA CYCLE: 1, 7

Biomass reaction Biomass reaction: 0.000215957 10-Formyltetrahydrofolate + 0.497466 L-Alanine + 0.000215957 S-Adenosyl-L-methionine + 0.286451 L-Arginine + 0.233442 L-Asparagine + 0.233442 L-Aspartate + 52.4155 ATP + 0.00504062 Calcium + 0.00504062 Chloride + 0.000557809 Coenzyme A + 9.68419e-05 Co2+ + 0.129292 CTP + 0.000686609 Cu2+ + 0.0886878 L-Cysteine + 0.0253397 DATP + 0.0261638 DCTP + 0.0261638 DGTP + 0.0253397 DTTP + 0.000215957 Flavin adenine dinucleotide oxidized + 0.00650293 Fe2+ + 0.00756142 Fe3+ + 0.254849 L-Glutamine + 0.254849 L-Glutamate + 0.59329 Glycine + 0.208303 GTP + 47.0666 H2O + 0.0917461 L-Histidine + 0.281354 L-Isoleucine + 0.189029 Potassium + 0.436303 L-Leucine + 0.332324 L-Lysine + 0.148832 L-Methionine + 0.00840103 Magnesium + 0.000215957 5,10-Methylenetetrahydrofolate + 0.000669178 Mn2+ + 9.68419e-05 Menaquinol 8 + 0.00177318 Nicotinamide adenine dinucleotide + 0.000432883 Nicotinamide adenine dinucleotide phosphate + 0.179414 L-Phenylalanine + 0.214074 L-Proline + 0.000215957 Pyridoxal 5'-phosphate + 0.000215957 Riboflavin + 0.208977 L-Serine + 0.004201 Sulfate + 0.000215957 5,6,7,8-Tetrahydrofolate + 0.000215957 Thiamine diphosphate + 0.245675 L-Threonine + 0.0550478 L-Tryptophan + 0.133541 L-Tyrosine + 0.0968419 Undecaprenyl-diphospho-N-acetylmuramoyl-(N-acetylglucosamine)-L-ala-D-glu-meso-2,6-diaminopimeloyl-D-ala-D-ala + 0.139553 UTP + 0.409798 L-Valine + 0.000330231 Zinc => 52.2462 ADP + 52.2462 H+ + 52.242 Phosphate + 0.749462 Diphosphate